Acetyl-CoA biosynthesis in Liquorilactobacillus capillatus DSM 19910

Class: Metabolic intermediate biosynthesis. Proteins placed by automatic annotation (unreviewed entries).

Sub-pathway: acetyl-CoA from acetate
Step 1 of 2: acetate kinase (EC 2.7.2.1). Genes: ackA (FC81_GL002009, A0A0R1LY41), ackA (FC81_GL001878, A0A0R1MCQ3), ackA (FC81_GL000611, A0A0R1MER4), ackA (FC81_GL000157, A0A0R1MFR7)
  acetate + ATP = acetyl phosphate + ADP [RHEA:11352]
